# Monobactam biosynthesis - Variibacter gotjawalensis
KEGG pathway vgo00261
Organism: Variibacter gotjawalensis (Prokaryotes > Bacteria > Alphaproteobacteria > Variibacter)
The steps and any description are KEGG's general ones. This genome's genes are matched to them by orthology.
Class: Metabolism > Biosynthesis of other secondary metabolites

Monobactams are beta-lactam antibiotics containing a monocyclic beta-lactam nucleus, which is structurally different from penicillin and cephalosporin core structures with another fused ring. This diagram shows biosynthesis of nocardicin A, a naturally occurring monobactam, via the pentapeptide formed by condensation of L-4-hydroxyphenylglycine (L-pHPG), L-arginine and L-serine. Other naturally occurring monobactams are also shown but the biosynthetic pathway is not yet fully characterized. Sulfazecin and other 3-aminomonobactamic acid derivatives are derived from serine or threonine, and tabtoxinine-beta-lactam is a phytotoxin. Aztreonam, a synthetic monobactam originally isolated as SQ 26,180 from Chromobacterium violaceum, is the first clinically used monobactam.

## Reactions
L-Aspartate => 4-Phospho-L-aspartate. ATP + L-Aspartate <=> ADP + 4-Phospho-L-aspartate (R00480, EC 2.7.2.4). Catalysed by aspartate kinase: lysC (GJW-30_1_01003).
Sulfate => Adenylyl sulfate. ATP + Sulfate <=> Diphosphate + Adenylyl sulfate (R00529, EC 2.7.7.4). Catalysed by sulfate adenylyltransferase subunit 1: cysN (GJW-30_1_00827); sulfate adenylyltransferase subunit 2: cysD (GJW-30_1_00826).
Pyruvate + L-Aspartate 4-semialdehyde => (2S,4S)-4-Hydroxy-2,3,4,5-tetrahydrodipicolinate. L-Aspartate 4-semialdehyde + Pyruvate <=> (2S,4S)-4-Hydroxy-2,3,4,5-tetrahydrodipicolinate + H2O (R10147, EC 4.3.3.7). Catalysed by 4-hydroxy-tetrahydrodipicolinate synthase: dapA_1 (GJW-30_1_00239), dapA_2 (GJW-30_1_03288), araD (GJW-30_1_04015), GJW-30_1_04109.
(2S,4S)-4-Hydroxy-2,3,4,5-tetrahydrodipicolinate => 2,3,4,5-Tetrahydrodipicolinate. 2,3,4,5-Tetrahydrodipicolinate + NAD+ + H2O <=> (2S,4S)-4-Hydroxy-2,3,4,5-tetrahydrodipicolinate + NADH + H+ (R04198, EC 1.17.1.8). Catalysed by 4-hydroxy-tetrahydrodipicolinate reductase: dapB (GJW-30_1_04316).
(2S,4S)-4-Hydroxy-2,3,4,5-tetrahydrodipicolinate => 2,3,4,5-Tetrahydrodipicolinate. 2,3,4,5-Tetrahydrodipicolinate + NADP+ + H2O <=> (2S,4S)-4-Hydroxy-2,3,4,5-tetrahydrodipicolinate + NADPH + H+ (R04199, EC 1.17.1.8). Catalysed by 4-hydroxy-tetrahydrodipicolinate reductase: dapB.

## Other genes on the map
asd2 (GJW-30_1_00760): aspartate-semialdehyde dehydrogenase 2 [K00133; EC 1.2.1.11]
